EMBL GEMs Spirochaeta africana DSM 8902, a genome-scale metabolic model of Spirochaeta africana DSM 8902: subsystems with one or two reactions
The model file names no subsystems; reactions are grouped by the subsystem or pathway that their identifiers have in BiGG, VMH, KEGG or MetaCyc, so a group may be only a fragment of its pathway.

Aromatic Compounds Degradation, B Ketoadipate pathway
1. 3-oxoadipate CoA-transferase, EC 2.8.3.6
   Succinyl-CoA + 3-Oxoadipate => 3-Oxoadipyl-CoA + Succinate  (cytosol)

Benzoate degradation
1. 3-oxoadipyl-CoA thiolase, EC 2.3.1.174
   CoA + 3-Oxoadipyl-CoA => Acetyl-CoA + Succinyl-CoA  (cytosol)
   Genes: WP_014456600.1

Tyrosine metabolism
1. 4 carboxy 2 hydroxymuconate 6 semialdehyde dehydrogenase, EC 1.2.1.60
   H2O + NAD+ + 2-Hydroxy-5-carboxymethylmuconate-Semialdehyde => 2 H+ + NADH + 5-Carboxymethyl-2-hydroxymuconate  (cytosol)
2. 5 carboxy 2 oxohept 3 enedioate decarboxylation
   H+ + 5-Carboxy-2-oxohept-3-enedioate => CO2 + 2-Hydroxyhepta-2-4-dienedioate  (cytosol)

Aminosugars metabolism
1. Phosphoacetylglucosamine mutase, EC 5.4.2.3
   N-Acetyl-D-glucosamine 6-phosphate <=> N-Acetyl-D-glucosamine 1-phosphate  (cytosol)

Propanoate metabolism
1. Acetyl-CoA synthase (propionate), EC 6.2.1.17
   ATP + CoA + Propionate (n-C3:0) => AMP + Propanoyl-CoA + Diphosphate  (cytosol)

Pyruvate Met
1. Acylphosphatase (2), EC 3.6.1.7
   Acetyl phosphate + H2O => Acetate + H+ + Phosphate  (cytosol)
   Genes: WP_014455332.1

Nucleotide Metabolism
1. Adenylate kinase (Inorganic triphosphate), EC 2.7.4.3
   AMP + Inorganic triphosphate <=> ADP + Diphosphate  (cytosol)
   Genes: WP_014456172.1
2. CTP synthase  NH3, EC 6.3.4.2
   ATP + Ammonium + UTP => ADP + CTP + 2 H+ + Phosphate  (cytosol)
   Genes: WP_014456683.1

IMP Biosynthesis
1. Phosphoribosylaminoimidazole carboxylase, EC 4.1.1.21
   5-amino-1-(5-phospho-D-ribosyl)imidazole + CO2 <=> 5-amino-1-(5-phospho-D-ribosyl)imidazole-4-carboxylate + H+  (cytosol)
   Genes: WP_014454578.1 or (WP_014454577.1 and WP_014454578.1)

Glycerolipid metabolism
1. Alcohol dehydrogenase  glycerol  NADP, EC 1.1.1.72
   D-Glyceraldehyde + H+ + NADPH => Glycerol + NADP+  (cytosol)
   Genes: WP_014455820.1 or WP_014456069.1 or WP_014456424.1

1 2 Propanediol Catabolism
1. Alcohol dehydrogenase Propanal, EC 1.1.1.202
   H+ + NADH + Propanal <=> NAD+ + 1-Propanol  (cytosol)
   Genes: WP_052318087.1

Methylglyoxal Metabolism
1. Methylglyoxal synthase, EC 4.2.3.3
   Dihydroxyacetone phosphate => Methylglyoxal + Phosphate  (cytosol)
   Genes: none (spontaneous)
2. Aldose reductase (methylglyoxal), EC 1.1.1.-
   H+ + Methylglyoxal + NADPH => Acetol + NADP+  (cytosol)
   Genes: WP_014455016.1 or WP_014455820.1

Aromatic Compound degradation
1. Benzoylsuccinyl-CoA thiolase
   CoA + 4 H+ + O-Succinylbenzoyl-CoA <=> Succinyl-CoA + Benzoyl-CoA  (cytosol)
2. Succinyl:benzoate CoA transferase
   4 H+ + Succinyl-CoA + Benzoate <=> Succinate + Benzoyl-CoA  (cytosol)

Other Amino Acid Metabolism
1. Choline dehydrogenase, EC 1.1.1.1
   Choline + NAD+ => Betaine aldehyde + H+ + NADH  (cytosol)
   Genes: WP_014456464.1 or WP_052318087.1

Nucleotides
1. Adenylate kinase
   CMP + CTP <=> 2 CDP  (cytosol)
   Genes: WP_014456172.1
2. Adenylate kinase
   CTP + DCMP <=> CDP + DCDP  (cytosol)
   Genes: WP_014456172.1

Lysine biosynthesis
1. Dihydrodipicolinate reductase (NADH) reversible, EC 1.3.1.26
   2,3-Dihydrodipicolinate + H+ + NADH <=> NAD+ + 2,3,4,5-Tetrahydrodipicolinate  (cytosol)
   Genes: WP_014456223.1

Folate biosynthesis
1. Dihydroneopterin aldolase
   Dihydroneopterin => Glycolaldehyde + 2 Amino 4 hydroxy 6 hydroxymethyl 7 8 dihydropteridine  (cytosol)
2. PABB, EC 2.6.1.85
   Chorismate + Ammonium => 4-amino-4-deoxychorismate + H2O  (cytosol)
   Genes: WP_041397271.1

Riboflavin metabolism
1. GTP cyclohydrolase II
   GTP + 3 H2O => Formate + 2 H+ + Diphosphate + 2 5 Diamino 6 hydroxy 4 5 phosphoribosylamino pyrimidine  (cytosol)
   Genes: WP_014454917.1 or WP_014455384.1
2. Diaminohydroxyphosphoribosylaminopyrimidine deaminase
   H+ + H2O + 2 5 Diamino 6 hydroxy 4 5 phosphoribosylamino pyrimidine => 5-Amino-6-(5'-phosphoribosylamino)uracil + Ammonium  (cytosol)
   Genes: WP_083849453.1

Polyprenyl Metabolism
1. Decaprenyl synthase, EC 2.5.1.91
   Farnesyl diphosphate + 7 Isopentenyl diphosphate => 7 Diphosphate + All trans Decaprenyl diphosphate  (cytosol)
   Genes: WP_014456022.1
2. Undecaprenyl-diphosphate synthase
   Isopentenyl diphosphate + All trans Decaprenyl diphosphate => Diphosphate + Undecaprenyl diphosphate  (cytosol)
   Genes: WP_014456022.1

Pyrimidine catabolism
1. Dihydrouracil dehydrogenase (NADP), EC 1.3.1.2
   5,6-dihydrouracil + NADP+ <=> H+ + NADPH + Uracil  (cytosol)
   Genes: WP_014454636.1 or WP_014454639.1

Fatty Acid Degradation
1. Fatty acid  CoA ligase  tetradecanoate
   ATP + CoA + Tetradecanoate (n-C14:0) => AMP + Diphosphate + Tetradecanoyl-CoA (n-C14:0CoA)  (cytosol)
   Genes: WP_014455365.1 or WP_014455366.1 or WP_041397213.1

One carbon pool by folate
1. Glycine cleavage complex, EC 2.1.2.10
   5,6,7,8-Tetrahydrofolate + S Aminomethyldihydrolipoylprotein => 5,10-Methylenetetrahydrofolate + Ammonium + Dihydrolipolprotein  (cytosol)

Glucan Metabolism
1. Glucan hydrolysis by beta-1,4- and beta-1,3 glucosidase
   3 H2O + Beta-1,3/1,4-glucan (Barley, n=4, Glc beta1->3,4 Glc) => 4 D-Glucose  (cytosol)
   Genes: WP_014454394.1 or WP_052318045.1
2. Glucan hydrolysis by beta-1,4- and beta-1,3 glucosidase
   5 H2O + Beta-1,3/1,4-glucan (Barley, n=6, Glc beta1->3,4 Glc) => 6 D-Glucose  (cytosol)
   Genes: WP_014454394.1 or WP_052318045.1

Glyoxylate Metabolism
1. Glycerate kinase, EC 2.7.1.31
   ATP + (R)-Glycerate => 3-Phospho-D-glycerate + ADP + H+  (cytosol)

Glycogen Metabolism
1. Glycogen hydrolysis by samylases
   1124 H2O + Glycogen (n=1500 repeat units) (glc alpha 1,4/6 glc) => 750 D-Glucose + 375 Maltose  (extracellular space)
   Genes: WP_014456365.1

Nitrite metabolism
1. Hydroxylamine reductase, EC 1.7.99.1
   2 H+ + NADH + Hydroxylamine => H2O + NAD+ + Ammonium  (cytosol)
   Genes: WP_041397304.1

Butanoate metabolism
1. HCO3 equilibration reaction, EC 4.2.1.1
   CO2 + H2O <=> H+ + Bicarbonate  (cytosol)
   Genes: WP_014456099.1 (can also be spontaneous)

Channel-type facilitator
1. Potassium transport out via proton antiport
   Potassium [cytosol] + H+ [extracellular space] => H+ [cytosol] + Potassium [extracellular space]
   Genes: WP_014456336.1 or WP_014456340.1 or WP_014456341.1

Laminarine Metabolism
1. Laminaribiase
   H2O + Laminaribiose => 2 D-Glucose  (cytosol)
   Genes: WP_014454394.1
2. Laminarinase (extracellular)
   14 H2O + Laminarin (n=30 repeat units, beta -1,3 glc) => 15 Laminaribiose  (extracellular space)
   Genes: WP_052318045.1

Inositol phosphate metabolism
1. Myo Inositol 1 phosphate synthase, EC 5.5.1.4
   D-Glucose 6-phosphate => 1D-myo-Inositol 1-phosphate  (cytosol)

Membrane bioenergetics
1. NADH dehydrogenase  Menaquinone 7  no proton
   H+ + NADH + Menaquinone 7 => NAD+ + Menaquinol 7  (cytosol)
   Genes: WP_014454187.1
2. Nitrate reductase
   2 H+ [cytosol] + Nitrate [cytosol] + Menaquinol 7 [cytosol] => H2O [cytosol] + Nitrite [cytosol] + 2 H+ [extracellular space] + Menaquinone 7 [cytosol]

Nicotinate and nicotinamide metabolism
1. NAPRTase, EC 2.4.2.11
   H+ + Nicotinate + 5-Phospho-alpha-D-ribose 1-diphosphate => Nicotinate D-ribonucleotide + Diphosphate  (cytosol)
   Genes: WP_014455185.1

Purine metabolism
1. Nucleoside diphosphate kinase  ATPIDP, EC 2.7.4.6
   ATP + IDP => ADP + ITP  (cytosol)
   Genes: WP_014454439.1

Other
1. Ammomnium proton dissociation
   H+ + Ammonia <=> Ammonium  (cytosol)
   Genes: none (spontaneous)

Biomass and maintenance functions
1. Nucleoside-triphosphatase (ATP), EC 3.6.4.9
   ATP + H2O => ADP + H+ + Phosphate  (cytosol)
   Genes: WP_014455692.1 or WP_014455994.1 or WP_014456586.1
2. ATP maintenance requirement, EC 3.6.1.15, 3.6.1.3, 3.6.1.5
   ATP + H2O => ADP + H+ + Phosphate  (cytosol)
   Genes: none (spontaneous)

Nitrate Reduction Pathway
1. Nitrite Reductase (hydroxylamine forming)
   5 H+ + Nitrite + 2 Ferredoxin (reduced form 4:2) => H2O + 2 Ferredoxin (oxidized form 4:2) + Hydroxylamine  (cytosol)

Gluconeogenesis
1. Pyruvate dehydrogenase (lipoamide), EC 1.2.4.1
   H+ + Pyruvate + Lipoamide => CO2 + S-Acetyldihydrolipoamide  (cytosol)
   Genes: WP_014455840.1 or WP_014455842.1
2. Pyruvate dehydrogenase (dihydrolipoamide) reversible, EC 2.3.1.12
   CoA + S-Acetyldihydrolipoamide <=> Acetyl-CoA + Dihydrolipoamide  (cytosol)

TCA cycle
1. Pyruvate dehydrogenase (dihydrolipoamide dehydrogenase) reversible, EC 1.8.1.4
   NAD+ + Dihydrolipoamide => H+ + NADH + Lipoamide  (cytosol)
   Genes: WP_014455840.1

Central Metabolism
1. Pyruvate synthase
   CoA + Pyruvate + Ferredoxin (oxidized form 4:2) => Acetyl-CoA + CO2 + H+ + Ferredoxin (reduced form 4:2)  (cytosol)
   Genes: WP_014454638.1
2. Pyruvate,phosphate dikinase., EC 2.7.9.1
   ATP + Phosphate + Pyruvate => AMP + H+ + Phosphoenolpyruvate + Diphosphate  (cytosol)
   Genes: WP_014454273.1

Respiration
1. Polyphosphate kinase
   ATP + Diphosphate => ADP + Inorganic triphosphate  (cytosol)
   Genes: WP_014456822.1

Nucleotides and nucleic acids
1. Phosphoribosylaminoimidazole synthetase, EC 6.3.3.1
   ATP + 2-(Formamido)-N1-(5-phospho-D-ribosyl)acetamidine => ADP + 5-amino-1-(5-phospho-D-ribosyl)imidazole + H+ + Phosphate  (cytosol)
   Genes: WP_014455988.1

Raffinose Metabolism
1. Raffinose hydrolyzing enzyme, EC 3.2.1.26
   H2O + Raffinose => D-Fructose + Melibiose  (cytosol)
   Genes: WP_014455346.1

Alternate Carbon source
1. Raffinose hydrolase, EC 3.2.1.26
   H2O + Raffinose => D-Fructose + Melibiose  (periplasm)
   Genes: WP_014455346.1

Fructose and mannose metabolism
1. D sorbitol dehydrogenase  D fructose producing, EC 1.1.1.15
   NAD+ + D-Sorbitol => D-Fructose + H+ + NADH  (cytosol)
   Genes: WP_014454517.1

Secondary transporters
1. D sorbitol transport in via proton symport
   H+ [extracellular space] + D-Sorbitol [extracellular space] => H+ [cytosol] + D-Sorbitol [cytosol]
   Genes: WP_041397776.1

Glycogen and sucrose metabolism
1. Sucrose phosphate synthase, EC 2.4.1.14
   D-Fructose 6-phosphate + UDPglucose => H+ + Sucrose 6-phosphate + UDP  (cytosol)

Alanine, aspartate and glutamate metabolism
1. Serine-pyruvate aminotransferase, EC 2.6.1.51
   Pyruvate + L-Serine <=> L-Alanine + Hydroxypyruvate  (cytosol)

Oxidoreduction of electron transfer metabolites
1. Succinyl-coA reductase (NADPH), EC 1.2.1.76
   H+ + NADPH + Succinyl-CoA <=> CoA + NADP+ + Succinic semialdehyde  (cytosol)

FUM transport
1. Succinate:fumarate antiporter
   Succinate [cytosol] + Fumarate [extracellular space] <=> Fumarate [cytosol] + Succinate [extracellular space]

Sulfur Cysteine and methionine metabolism
1. Ferredoxin-sulfite reductase, EC 1.8.7.1
   8 H+ + Sulfite + 6 Reduced ferredoxin => 3 H2O + Hydrogen sulfide + 6 Oxidized ferredoxin  (cytosol)

Cofactor and Prosthetic Group Metabolism
1. Hydrogen peroxide reductase (thioredoxin), EC 1.11.1.16
   Hydrogen peroxide + Reduced thioredoxin => 2 H2O + Oxidized thioredoxin  (cytosol)
   Genes: (WP_014456557.1 and WP_014456624.1) or (WP_014456624.1 and WP_014456646.1)

ATP-driven transport
1. L-threonine transport via ABC system
   ATP [cytosol] + H2O [cytosol] + L-Threonine [extracellular space] => ADP [cytosol] + H+ [cytosol] + Phosphate [cytosol] + L-Threonine [cytosol]

Nucleotide interconversion
1. TMDSf, EC 2.1.1.45
   DUMP + Reduced FMN + 5,10-Methylenetetrahydrofolate => DTMP + FMN + 5,6,7,8-Tetrahydrofolate  (cytosol)

Tryptophan metabolism
1. Tryptophan transaminase, EC 2.6.1.27
   2-Oxoglutarate + L-Tryptophan <=> L-Glutamate + Indolepyruvate  (cytosol)
   Genes: WP_014454512.1 or WP_014456104.1 or WP_014456261.1

Aminosugar metabolism
1. UDP-N-acetyl-D-glucosamine 2-epimerase (Hydrolysis), EC 5.1.3.7
   H2O + UDP-N-acetyl-D-glucosamine => N-Acetyl-D-mannosamine + H+ + UDP  (cytosol)

Xylan Metabolism
1. Exo-xylosidase
   2 H2O + Xylotriose <=> 3 D-Xylose  (cytosol)
   Genes: WP_014454394.1
2. Exo-xylosidase
   H2O + Xylobiose <=> 2 D-Xylose  (cytosol)
   Genes: WP_014454394.1